[NiFe] hydrogenase maturation in Mycobacterium scrofulaceum

Class: Protein modification. Proteins placed by automatic annotation (unreviewed entries).

Member. Genes: BST44_12725 (A0A1X0KEY3)
  C-terminal L-cysteinyl-[HypE protein] + carbamoyl phosphate + ATP + H2O = C-terminal S-carboxamide-L-cysteinyl-[HypE protein] + AMP + phosphate + diphosphate + H(+) [RHEA:55636]
